Organism: Panicum hallii
Source: MapMan bin assignment (PLAZA 5.0)

Large subunit zeta (2):
Pahal.7G299400 Pahal.5G295866

Large subunit beta (1):
Pahal.1G458700

Medium subunit mu (1):
Pahal.3G448100

MapMan bin: Vesicle trafficking > post-Golgi trafficking > clathrin coated vesicle (CCV) machinery > AP-5 cargo adaptor complex
Identifier: 22.3.1.6
Parent bin: Vesicle trafficking > post-Golgi trafficking > clathrin coated vesicle (CCV) machinery
Child terms with annotated genes: Vesicle trafficking > post-Golgi trafficking > clathrin coated vesicle (CCV) machinery > AP-5 cargo adaptor complex > large subunit zeta (AP5Z) (2); Vesicle trafficking > post-Golgi trafficking > clathrin coated vesicle (CCV) machinery > AP-5 cargo adaptor complex > large subunit beta (AP5B) (1); Vesicle trafficking > post-Golgi trafficking > clathrin coated vesicle (CCV) machinery > AP-5 cargo adaptor complex > medium subunit mu (AP5M) (1)
